Organism: Colwellia chukchiensis. Proteins placed by automatic annotation (unreviewed entries).

Sub-pathway: CO(2) and NH(3) from urea (urease route)
Step 1 of 1: urease (EC 3.5.1.5). Genes: ureB (SAMN05216262_10229, A0A1H7IRJ6), ureA (SAMN05216262_10228, A0A1H7IRQ1), ureC (SAMN05216262_10230, A0A1H7IRT6)
  urea + 2 H2O + H(+) = hydrogencarbonate + 2 NH4(+) [RHEA:20557]

Pathway: urea degradation (nitrogen metabolism) in Colwellia chukchiensis.
